L-arginine degradation via ADI pathway in Nonomuraea endophytica

Class: Amino-acid degradation. Proteins placed by automatic annotation (unreviewed entries).

Sub-pathway: carbamoyl phosphate from L-arginine
Step 1 of 2: arginine deiminase (EC 3.5.3.6). Genes: arcA (HNR40_003212, A0A7W8A1C4), arcA (HNR40_002494, A0A7W8EF67)
  L-arginine + H2O = L-citrulline + NH4(+) [RHEA:19597]
